Pathway: Methane metabolism - Archaeoglobus profundus
KEGG pathway apo00680
Organism: Archaeoglobus profundus (Prokaryotes > Archaea > Methanobacteriota > Archaeoglobus)
Genes are placed on KEGG's reference pathway by orthology. The organism may not use every step.
Class: Metabolism > Energy metabolism

Methane is metabolized principally by methanotrophs and methanogens in the global carbon cycle. Methanotrophs consume methane as the only source of carbon, while methanogens produce methane as a metabolic byproduct. Methylotrophs, which are microorganisms that can obtain energy for growth by oxidizing one-carbon compounds, such as methanol and methane, are situated between methanotrophs and methanogens. Methanogens can obtain energy for growth by converting a limited number of substrates to methane under anaerobic conditions. Three types of methanogenic pathways are known: CO2 to methane, methanol to methane, and acetate to methane. Methanogens use 2-mercaptoethanesulfonate (CoM; coenzyme M) as the terminal methyl carrier in methanogenesis and have four enzymes for CoM biosynthesis. Coenzyme B-Coenzyme M heterodisulfide reductase (Hdr), requiring for the final reaction steps of methanogenic pathway, is divided into two types: cytoplasmic HdrABC in most methanogens and membrane-bound HdrED in Methanosarcina species. In methanotrophs and methyltrophs methane is oxidized to form formaldehyde, which is at the diverging point for further oxidation to CO2 for energy source and assimilation for biosynthesis. There are three pathways that convert formaldehyde to C2 or C3 compounds: serine pathway, ribulose monophosphate pathway, and xylulose monophosphate pathway. The first two pathways are found in prokaryotes and the third is found in yeast. As a special case of methylotrophs, various amines can be used as carbon sources in trimethylamine metabolism.

## F420 biosynthesis, archaea (module M00378, complete in this genome)
1. 5-Amino-6-(1-D-ribitylamino)uracil => 5-Amino-5-(4-hydroxybenzyl)-6-(D-ribitylimino)-5,6-dihydrouracil. 5-Amino-6-(1-D-ribitylamino)uracil + L-Tyrosine + S-Adenosyl-L-methionine <=> 5-Amino-5-(4-hydroxybenzyl)-6-(D-ribitylimino)-5,6-dihydrouracil + Iminoglycine + L-Methionine + 5'-Deoxyadenosine (R12161, EC 2.5.1.147). Catalysed by 5-amino-6-(D-ribitylamino)uracil---L-tyrosine 4-hydroxyphenyl transferase: Arcpr_1291.
2. 5-Amino-5-(4-hydroxybenzyl)-6-(D-ribitylimino)-5,6-dihydrouracil => 7,8-Didemethyl-8-hydroxy-5-deazariboflavin. 5-Amino-5-(4-hydroxybenzyl)-6-(D-ribitylimino)-5,6-dihydrouracil + S-Adenosyl-L-methionine <=> 7,8-Didemethyl-8-hydroxy-5-deazariboflavin + Ammonia + L-Methionine + 5'-Deoxyadenosine (R12162, EC 4.3.1.32). Catalysed by 7,8-didemethyl-8-hydroxy-5-deazariboflavin synthase: Arcpr_1290.
3. New starting compound: (2S)-2-Phospholactate => (2S)-Lactyl-2-diphospho-5'-guanosine. (2S)-2-Phospholactate + GTP <=> (2S)-Lactyl-2-diphospho-5'-guanosine + Diphosphate (R09397, EC 2.7.7.68). Catalysed by 2-phospho-L-lactate/phosphoenolpyruvate guanylyltransferase: Arcpr_0054.
4. (2S)-Lactyl-2-diphospho-5'-guanosine + 7,8-Didemethyl-8-hydroxy-5-deazariboflavin => Coenzyme F420-0. 7,8-Didemethyl-8-hydroxy-5-deazariboflavin + (2S)-Lactyl-2-diphospho-5'-guanosine <=> Coenzyme F420-0 + GMP (R09398, EC 2.7.8.28). Catalysed by LPPG:FO 2-phospho-L-lactate transferase: Arcpr_1471.
5. Coenzyme F420-0 => Coenzyme F420-1. Coenzyme F420-0 + GTP + L-Glutamate <=> Coenzyme F420-1 + GDP + Orthophosphate (R09399, EC 6.3.2.31). Catalysed by coenzyme F420-0:L-glutamate ligase / coenzyme F420-1:gamma-L-glutamate ligase: Arcpr_0406.
6. Coenzyme F420-1 => Coenzyme F420. Coenzyme F420-1 + GTP + L-Glutamate <=> Coenzyme F420 + GDP + Orthophosphate (R09400, EC 6.3.2.34). Catalysed by coenzyme F420-0:L-glutamate ligase / coenzyme F420-1:gamma-L-glutamate ligase: Arcpr_0406.

## Methanogenesis, CO2 => methane (module M00567, partly present)
1. CO2 => Formylmethanofuran. Reaction R03015. No gene is listed for this step.
2. Formylmethanofuran => 5-Formyl-5,6,7,8-tetrahydromethanopterin. Formylmethanofuran + 5,6,7,8-Tetrahydromethanopterin <=> Methanofuran + 5-Formyl-5,6,7,8-tetrahydromethanopterin (R03390, EC 2.3.1.101). Catalysed by formylmethanofuran--tetrahydromethanopterin N-formyltransferase: Arcpr_0160.
3. 5-Formyl-5,6,7,8-tetrahydromethanopterin <=> 5,10-Methenyltetrahydromethanopterin. 5,10-Methenyltetrahydromethanopterin + H2O <=> 5-Formyl-5,6,7,8-tetrahydromethanopterin + H+ (R03464, EC 3.5.4.27). Catalysed by methenyltetrahydromethanopterin cyclohydrolase: Arcpr_0990.
4. 5,10-Methenyltetrahydromethanopterin => 5,10-Methylenetetrahydromethanopterin. 5,10-Methylenetetrahydromethanopterin + Coenzyme F420 + H+ <=> 5,10-Methenyltetrahydromethanopterin + Reduced coenzyme F420 (R04456, EC 1.5.98.1). Catalysed by methylenetetrahydromethanopterin dehydrogenase: Arcpr_1586.
5. 5,10-Methylenetetrahydromethanopterin => 5-Methyl-5,6,7,8-tetrahydromethanopterin. 5,10-Methylenetetrahydromethanopterin + Reduced coenzyme F420 <=> 5-Methyl-5,6,7,8-tetrahydromethanopterin + Coenzyme F420 (R04464, EC 1.5.98.2). Catalysed by 5,10-methylenetetrahydromethanopterin reductase: Arcpr_1585.
6. 5-Methyl-5,6,7,8-tetrahydromethanopterin + Coenzyme M <=> 2-(Methylthio)ethanesulfonate. Reaction R04347. No gene is listed for this step.
7. 2-(Methylthio)ethanesulfonate + Coenzyme B => Methane + Coenzyme M 7-mercaptoheptanoylthreonine-phosphate heterodisulfide. Reaction R04541. No gene is listed for this step.
8. Coenzyme M 7-mercaptoheptanoylthreonine-phosphate heterodisulfide => Coenzyme B + Coenzyme M. Coenzyme B + Coenzyme M + 2 Oxidized ferredoxin <=> Coenzyme M 7-mercaptoheptanoylthreonine-phosphate heterodisulfide + 2 Reduced ferredoxin + 2 H+ (R11931, EC 1.8.7.3). Catalysed by heterodisulfide reductase subunit A2: Arcpr_1061, Arcpr_0774, Arcpr_1555; heterodisulfide reductase subunit B2: Arcpr_1553; heterodisulfide reductase subunit C2: Arcpr_1554. Alternatively: Coenzyme B + Coenzyme M + 2 Coenzyme F420 + 2 Reduced ferredoxin + 2 H+ <=> Coenzyme M 7-mercaptoheptanoylthreonine-phosphate heterodisulfide + 2 Reduced coenzyme F420 + 2 Oxidized ferredoxin (R11928, EC 1.8.98.4). Catalysed by heterodisulfide reductase subunit A2: Arcpr_1061, Arcpr_0774, Arcpr_1555; heterodisulfide reductase subunit B2: Arcpr_1553; heterodisulfide reductase subunit C2: Arcpr_1554. Alternatively: Coenzyme B + Coenzyme M + 2 Reduced ferredoxin + 2 H+ <=> Coenzyme M 7-mercaptoheptanoylthreonine-phosphate heterodisulfide + 2 Oxidized ferredoxin + 2 Hydrogen (R11943, EC 1.8.98.5). Catalysed by heterodisulfide reductase subunit A2: Arcpr_1061, Arcpr_0774, Arcpr_1555; heterodisulfide reductase subunit B2: Arcpr_1553; heterodisulfide reductase subunit C2: Arcpr_1554; F420-non-reducing hydrogenase large subunit: Arcpr_1550; F420-non-reducing hydrogenase iron-sulfur subunit: Arcpr_1552; F420-non-reducing hydrogenase small subunit: Arcpr_1551. Alternatively: Coenzyme B + Coenzyme M + 2 Reduced ferredoxin + 2 CO2 + 2 H+ <=> Coenzyme M 7-mercaptoheptanoylthreonine-phosphate heterodisulfide + 2 Oxidized ferredoxin + 2 Formate (R11944, EC 1.8.98.6). Catalysed by heterodisulfide reductase subunit A2: Arcpr_1061, Arcpr_0774, Arcpr_1555; heterodisulfide reductase subunit B2: Arcpr_1553; heterodisulfide reductase subunit C2: Arcpr_1554; F420-non-reducing hydrogenase iron-sulfur subunit: Arcpr_1552.

## Serine biosynthesis, glycerate-3P => serine (module M00020, partly present)
1. 3-Phospho-D-glycerate => 3-Phosphonooxypyruvate. 3-Phospho-D-glycerate + NAD+ <=> 3-Phosphonooxypyruvate + NADH + H+ (R01513, EC 1.1.1.95). Catalysed by D-3-phosphoglycerate dehydrogenase / 2-oxoglutarate reductase: Arcpr_0691.
2. 3-Phosphonooxypyruvate => O-Phospho-L-serine. Reaction R04173. No gene is listed for this step.
3. O-Phospho-L-serine => L-Serine. O-Phospho-L-serine + H2O <=> L-Serine + Orthophosphate (R00582, EC 3.1.3.3). Catalysed by phosphoserine phosphatase: Arcpr_1465.

## Further reactions
Glycine => L-Serine. 5,10-Methylenetetrahydrofolate + Glycine + H2O <=> Tetrahydrofolate + L-Serine (R00945, EC 2.1.2.1). Catalysed by glycine hydroxymethyltransferase: Arcpr_1587, Arcpr_0687.
D-Glycerate => 2-Phospho-D-glycerate. D-Glycerate + ATP <=> 2-Phospho-D-glycerate + ADP (R08572, EC 2.7.1.165). Catalysed by glycerate 2-kinase: Arcpr_0243.
2-Phospho-D-glycerate <=> Phosphoenolpyruvate. 2-Phospho-D-glycerate <=> Phosphoenolpyruvate + H2O (R00658, EC 4.2.1.11). Catalysed by enolase 1/2/3: Arcpr_0194.
Oxaloacetate => (S)-Malate. (S)-Malate + NAD+ <=> Oxaloacetate + NADH + H+ (R00342, EC 1.1.1.37). Catalysed by malate dehydrogenase: Arcpr_0622.
Acetate <=> Acetyl-CoA. ATP + Acetate + CoA <=> AMP + Diphosphate + Acetyl-CoA (R00235, EC 6.2.1.1). Catalysed by acetyl-CoA synthetase: Arcpr_0704, Arcpr_0252.
L-Tyrosine => Tyramine. L-Tyrosine <=> Tyramine + CO2 (R00736, EC 4.1.1.25). Catalysed by tyrosine decarboxylase / aspartate 1-decarboxylase: Arcpr_0572.
(2R)-3-Sulfolactate => 3-Sulfopyruvate. (2R)-3-Sulfolactate + NAD+ <=> 3-Sulfopyruvate + NADH + H+ (R07136, EC 1.1.1.37). Catalysed by malate dehydrogenase: Arcpr_0622.
Glycerone phosphate <=> D-Fructose 1,6-bisphosphate. D-Fructose 1,6-bisphosphate <=> Glycerone phosphate + D-Glyceraldehyde 3-phosphate (R01068, EC 4.1.2.13). Catalysed by fructose 1,6-bisphosphate aldolase/phosphatase: Arcpr_1256; fructose-bisphosphate aldolase, class I: Arcpr_0973; fructose-bisphosphate aldolase / 2-amino-3,7-dideoxy-D-threo-hept-6-ulosonate synthase: Arcpr_0817.
D-Fructose 1,6-bisphosphate => D-Fructose 6-phosphate. D-Fructose 1,6-bisphosphate + H2O <=> D-Fructose 6-phosphate + Orthophosphate (R00762, EC 3.1.3.11). Catalysed by fructose 1,6-bisphosphate aldolase/phosphatase: Arcpr_1256.
D-Ribulose 5-phosphate + Formaldehyde <=> D-arabino-Hex-3-ulose 6-phosphate (R05338, EC 4.1.2.43). Catalysed by bifunctional enzyme Fae/Hps: Arcpr_1052; 3-hexulose-6-phosphate synthase / 6-phospho-3-hexuloisomerase: Arcpr_1797.
D-arabino-Hex-3-ulose 6-phosphate <=> D-Fructose 6-phosphate (R05339, EC 5.3.1.27). Catalysed by 6-phospho-3-hexuloisomerase: Arcpr_0698, Arcpr_0694; 3-hexulose-6-phosphate synthase / 6-phospho-3-hexuloisomerase: Arcpr_1797.
L-Serine => 5,10-Methylenetetrahydromethanopterin. L-Serine + 5,6,7,8-Tetrahydromethanopterin <=> 5,10-Methylenetetrahydromethanopterin + Glycine + H2O (R09099, EC 2.1.2.1). Catalysed by glycine hydroxymethyltransferase: Arcpr_1587, Arcpr_0687.
2-Phospho-D-glycerate <=> 3-Phospho-D-glycerate (R01518, EC 5.4.2.12). Catalysed by 2,3-bisphosphoglycerate-independent phosphoglycerate mutase: Arcpr_1280, Arcpr_1661.
Phosphoenolpyruvate => Enolpyruvoyl-2-diphospho-5'-guanosine. Phosphoenolpyruvate + GTP <=> Enolpyruvoyl-2-diphospho-5'-guanosine + Diphosphate (R12646, EC 2.7.7.105). Catalysed by 2-phospho-L-lactate/phosphoenolpyruvate guanylyltransferase: Arcpr_0054.
Enolpyruvoyl-2-diphospho-5'-guanosine + 7,8-Didemethyl-8-hydroxy-5-deazariboflavin => Dehydro coenzyme F420-0. Enolpyruvoyl-2-diphospho-5'-guanosine + 7,8-Didemethyl-8-hydroxy-5-deazariboflavin <=> GMP + Dehydro coenzyme F420-0 (R12648, EC 2.7.8.28). Catalysed by LPPG:FO 2-phospho-L-lactate transferase: Arcpr_1471.
Formate => CO2. Formate + NAD+ <=> H+ + CO2 + NADH (R00519, EC 1.17.1.9). Catalysed by formate dehydrogenase major subunit: Arcpr_0674; formate dehydrogenase iron-sulfur subunit: Arcpr_0675; formate dehydrogenase subunit gamma: Arcpr_0677.
Acetyl-CoA => Pyruvate. 2 Reduced ferredoxin + Acetyl-CoA + CO2 + 2 H+ <=> 2 Oxidized ferredoxin + Pyruvate + CoA (R01196, EC 1.2.7.1). Catalysed by pyruvate ferredoxin oxidoreductase alpha subunit: Arcpr_1059, Arcpr_0763; pyruvate ferredoxin oxidoreductase beta subunit: Arcpr_0764, Arcpr_1060; pyruvate ferredoxin oxidoreductase delta subunit: Arcpr_0762, Arcpr_1058; pyruvate ferredoxin oxidoreductase gamma subunit: Arcpr_1057, Arcpr_0761.
Pyruvate => Phosphoenolpyruvate. ATP + Pyruvate + H2O <=> AMP + Phosphoenolpyruvate + Orthophosphate (R00199, EC 2.7.9.2). Catalysed by pyruvate, water dikinase: Arcpr_1456.
Coenzyme F420 => Reduced coenzyme F420. Coenzyme F420 + Hydrogen <=> Reduced coenzyme F420 (R03025, EC 1.12.98.1). Catalysed by coenzyme F420 hydrogenase subunit beta: Arcpr_1589.
5,6,7,8-Tetrahydromethanopterin + Formaldehyde => 5,10-Methylenetetrahydromethanopterin. 5,6,7,8-Tetrahydromethanopterin + Formaldehyde <=> 5,10-Methylenetetrahydromethanopterin + H2O (R08058, EC 4.2.1.147). Catalysed by bifunctional enzyme Fae/Hps: Arcpr_1052.

## Compounds on the reference map, across all species
CO2; Pyruvate; Acetyl-CoA; Acetate; Oxaloacetate; Glycine; Glyoxylate; Formate; L-Serine; Formaldehyde; Phosphoenolpyruvate; L-Tyrosine; D-Fructose 6-phosphate; Tetrahydrofolate; Glycerone phosphate; D-Glyceraldehyde 3-phosphate; Methanol; 5,10-Methylenetetrahydrofolate; (S)-Malate; Hydroxypyruvate; Glycerone; 3-Phospho-D-glycerate; D-Ribulose 5-phosphate; Methylamine; Acetyl phosphate; D-Xylulose 5-phosphate; CO; D-Glycerate; 2-Oxoadipate; D-Fructose 1,6-bisphosphate; Tyramine; Dimethylamine; Trimethylamine; Sulfoacetaldehyde; 2-Phospho-D-glycerate; Methanofuran; Coenzyme F420; Formylmethanofuran; O-Phospho-L-serine; S-Formylglutathione; N-Methyl-L-glutamate; Reduced coenzyme F420; Trimethylamine N-oxide; 5,6,7,8-Tetrahydromethanopterin; 5-Formyl-5,6,7,8-tetrahydromethanopterin; Methane; 3-Phosphonooxypyruvate; Coenzyme M; 2-(Methylthio)ethanesulfonate; 5,10-Methenyltetrahydromethanopterin; L-Malyl-CoA; 5,10-Methylenetetrahydromethanopterin; 5-Methyl-5,6,7,8-tetrahydromethanopterin; Coenzyme B; 5-Amino-6-(1-D-ribitylamino)uracil; Coenzyme M 7-mercaptoheptanoylthreonine-phosphate heterodisulfide; 3-Sulfopyruvate; D-arabino-Hex-3-ulose 6-phosphate; (2R)-O-Phospho-3-sulfolactate; (2R)-3-Sulfolactate; S-(Hydroxymethyl)glutathione; (R)-(Homo)2-citrate; 2-Oxopimelate; 2-Oxosuberate; 7-Oxoheptanoic acid; 7-Mercaptoheptanoic acid; 7-Mercaptoheptanoylthreonine; (-)-threo-Iso(homo)2-citrate; (R)-(Homo)3-citrate; (-)-threo-Iso(homo)3-citrate; 5-Methyl-H4SPT; Tetrahydrosarcinapterin; Coenzyme F420-3; Coenzyme F420-1; Coenzyme F420-0; 7,8-Didemethyl-8-hydroxy-5-deazariboflavin; (2S)-Lactyl-2-diphospho-5'-guanosine; (2S)-2-Phospholactate; cis-(Homo)2-aconitate; cis-(Homo)3-aconitate; gamma-Glutamyltyramine; (5-Formylfuran-3-yl)methyl phosphate; [5-(Aminomethyl)furan-3-yl]methyl phosphate; [5-(Aminomethyl)furan-3-yl]methyl diphosphate; (4-{4-[2-(gamma-L-Glutamylamino)ethyl]phenoxymethyl}furan-2-yl)methanamine; 5-Amino-5-(4-hydroxybenzyl)-6-(D-ribitylimino)-5,6-dihydrouracil; Dehydro coenzyme F420-0; Enolpyruvoyl-2-diphospho-5'-guanosine

## Modules complete in this genome
F420 biosynthesis, archaea (M00378)

## Related pathways
Glycolysis / Gluconeogenesis; Pentose phosphate pathway; Glycine, serine and threonine metabolism; Lysine biosynthesis; Glyoxylate and dicarboxylate metabolism; Other carbon fixation pathways; Riboflavin metabolism; Folate biosynthesis; Sulfur metabolism
